Pathway: Porphyrin metabolism - Paenisporosarcina cavernae
KEGG pathway paek00860
Organism: Paenisporosarcina cavernae (Prokaryotes > Bacteria > Bacilli > Paenisporosarcina)
The steps and any description are KEGG's general ones. This genome's genes are matched to them by orthology.
Only part of this genome's gene assignments is listed here.
Class: Metabolism > Metabolism of cofactors and vitamins

## Reactions
  Uroporphyrinogen III => Coproporphyrinogen III. Uroporphyrinogen III <=> Coproporphyrinogen III + 4 CO2 (R03197, EC 4.1.1.37). Catalysed by uroporphyrinogen decarboxylase: hemE (D3873_09880).
  Coproporphyrinogen III => Protoporphyrinogen IX. Coproporphyrinogen III + 2 S-Adenosyl-L-methionine <=> Protoporphyrinogen IX + 2 CO2 + 2 L-Methionine + 2 5'-Deoxyadenosine (R06895, EC 1.3.98.3). Catalysed by oxygen-independent coproporphyrinogen III oxidase: D3873_09990.
  Protoporphyrin => Heme. Protoporphyrin + Fe2+ <=> Heme + 2 H+ (R00310, EC 4.98.1.1). Catalysed by protoporphyrin/coproporphyrin ferrochelatase: hemH (D3873_09875).
  Coproporphyrin III => Fe-coproporphyrin III. Fe-coproporphyrin III + 2 H+ <=> Coproporphyrin III + Fe2+ (R11329, EC 4.99.1.9). Catalysed by protoporphyrin/coproporphyrin ferrochelatase: hemH.
  Fe-coproporphyrin III => Heme. Fe-coproporphyrin III + 2 Hydrogen peroxide <=> Heme + 2 CO2 + 4 H2O (R11522, EC 1.3.98.5). Catalysed by hydrogen peroxide-dependent heme synthase: D3873_02415.
  Uroporphyrinogen I => Coproporphyrinogen I. Uroporphyrinogen I <=> Coproporphyrinogen I + 4 CO2 (R04972, EC 4.1.1.37). Catalysed by uroporphyrinogen decarboxylase: hemE.
  Heme O => Heme A. Heme O + H2O + 2 Acceptor <=> Heme A + 2 Reduced acceptor (R07412, EC 1.17.99.9). Catalysed by heme a synthase: D3873_04230.
